Glyoxylate and dicarboxylate metabolism - Corynebacterium rhinophilum
KEGG pathway crhn00630
Organism: Corynebacterium rhinophilum (Prokaryotes > Bacteria > Actinomycetota > Corynebacterium)
The steps and any description are KEGG's general ones. This genome's genes are matched to them by orthology.
Only part of this genome's gene assignments is listed here.
Class: Metabolism > Carbohydrate metabolism

Reactions
Glycine => L-Serine. 5,10-Methylenetetrahydrofolate + Glycine + H2O <=> Tetrahydrofolate + L-Serine (R00945, EC 2.1.2.1). Catalysed by glycine hydroxymethyltransferase: glyA (QP973_004655).
Glycine => Ammonia. Glycine + Tetrahydrofolate + NAD+ <=> 5,10-Methylenetetrahydrofolate + Ammonia + CO2 + NADH + H+ (R01221, EC 1.4.1.27). Catalysed by glycine cleavage system P protein (glycine dehydrogenase): gcvP (QP973_008545); dihydrolipoyl dehydrogenase: lpdA (QP973_001445); glycine cleavage system T protein (aminomethyltransferase): gcvT (QP973_008550); glycine cleavage system H protein: gcvH (QP973_008555).
Acetyl-CoA + Oxaloacetate <=> Citrate. Citrate + CoA <=> Acetyl-CoA + H2O + Oxaloacetate (R00351, EC 2.3.3.5). Catalysed by 2-methylcitrate synthase: QP973_002850.
Citrate <=> cis-Aconitate. Citrate <=> cis-Aconitate + H2O (R01325, EC 4.2.1.3). Catalysed by aconitate hydratase A / 2-methylisocitrate dehydratase: can (QP973_006560).
cis-Aconitate <=> Isocitrate. Isocitrate <=> cis-Aconitate + H2O (R01900, EC 4.2.1.3). Catalysed by aconitate hydratase A / 2-methylisocitrate dehydratase: can.
Formate <=> CO2. Formate + NAD+ <=> H+ + CO2 + NADH (R00519, EC 1.17.1.9). Catalysed by formate dehydrogenase major subunit: fdnG (QP973_004805).

Modules complete in this genome
Glycine cleavage system (M00621)
